5-phospho-alpha-D-ribose 1-diphosphate biosynthesis in Bifidobacterium felsineum

Class: Metabolic intermediate biosynthesis. Proteins placed by automatic annotation (unreviewed entries).

Sub-pathway: 5-phospho-alpha-D-ribose 1-diphosphate from D-ribose 5-phosphate (route I)
Step 1 of 1: ribose-phosphate diphosphokinase (EC 2.7.6.1). Genes: prs (CSQ86_06115, A0A2M9HL33), prs (CSQ86_01305, A0A2M9HLQ2)
  D-ribose 5-phosphate + ATP = 5-phospho-alpha-D-ribose 1-diphosphate + AMP + H(+) [RHEA:15609]
